Pathway: Limonene and pinene degradation - Gordonia jinghuaiqii
KEGG pathway gji00903
Organism: Gordonia jinghuaiqii (Prokaryotes > Bacteria > Actinomycetota > Gordonia)
Projected from a reference pathway through KEGG orthologs, so not all of it need apply to this organism.
Class: Metabolism > Metabolism of terpenoids and polyketides

Reactions:
- Perillyl aldehyde => Perillic acid. Perillyl aldehyde + H2O + NAD+ <=> Perillic acid + NADH + H+ (R06366, EC 1.2.1.3). Catalysed by aldehyde dehydrogenase (NAD+): H1R19_00420, H1R19_02850, H1R19_03215, H1R19_04230, H1R19_06275, H1R19_06635, H1R19_07780, H1R19_18165, H1R19_18245, H1R19_19945, H1R19_21120.
- (R)-Limonene => Limonene-1,2-epoxide. (R)-Limonene + NADH + Oxygen + H+ <=> Limonene-1,2-epoxide + NAD+ + H2O (R06398, EC 1.14.13.107). Catalysed by limonene 1,2-monooxygenase: H1R19_12205.
- Limonene-1,2-epoxide => Limonene-1,2-diol. Limonene-1,2-epoxide + H2O <=> Limonene-1,2-diol (R05784, EC 3.3.2.8). Catalysed by limonene-1,2-epoxide hydrolase: H1R19_07475, H1R19_10995.
- (S)-Limonene => (4S)-Limonene-1,2-epoxide. (S)-Limonene + NADH + H+ + Oxygen <=> (4S)-Limonene-1,2-epoxide + NAD+ + H2O (R09385, EC 1.14.13.107). Catalysed by limonene 1,2-monooxygenase: H1R19_12205.
- (4S)-Limonene-1,2-epoxide => (1R,2R,4S)-Limonene-1,2-diol. (4S)-Limonene-1,2-epoxide + H2O <=> (1R,2R,4S)-Limonene-1,2-diol (R09387, EC 3.3.2.8). Catalysed by limonene-1,2-epoxide hydrolase: H1R19_07475, H1R19_10995.
- (S)-Limonene => (4S)-Limonene-1,2-epoxide. (S)-Limonene + NADPH + Oxygen + H+ <=> (4S)-Limonene-1,2-epoxide + NADP+ + H2O (R09389, EC 1.14.13.107). Catalysed by limonene 1,2-monooxygenase: H1R19_12205.
- (R)-Limonene => Limonene-1,2-epoxide. (R)-Limonene + NADPH + Oxygen + H+ <=> Limonene-1,2-epoxide + NADP+ + H2O (R09393, EC 1.14.13.107). Catalysed by limonene 1,2-monooxygenase: H1R19_12205.
